Organism: Tarenaya hassleriana
Source: MapMan bin assignment (PLAZA 5.0)

Factor (1):
THA.LOC104816391

Carrier protein (2):
THA.LOC104821912, THA.LOC104826743

Factor (1):
THA.LOC104809828

MapMan bin: Coenzyme metabolism > iron-sulfur cluster assembly machinery > cytosolic CIA system > transfer phase
Identifier: 7.11.3.2
Parent bin: Coenzyme metabolism > iron-sulfur cluster assembly machinery > cytosolic CIA system
Child terms with annotated genes: Coenzyme metabolism > iron-sulfur cluster assembly machinery > cytosolic CIA system > transfer phase > assembly factor (CIA1) (1); Coenzyme metabolism > iron-sulfur cluster assembly machinery > cytosolic CIA system > transfer phase > carrier protein (CIA2/AE7) (2); Coenzyme metabolism > iron-sulfur cluster assembly machinery > cytosolic CIA system > transfer phase > assembly factor (MMS19) (1)
